Malonyl-CoA biosynthesis in Candidatus Vesicomyidisocius calyptogenae

Class: Lipid metabolism. Proteins placed by automatic annotation (unreviewed entries).

Sub-pathway: malonyl-CoA from acetyl-CoA
Step 1 of 1: biotin carboxylase (EC 6.3.4.14). Genes: accC (COSY_0959, A5CVG9)
  N(6)-biotinyl-L-lysyl-[protein] + hydrogencarbonate + ATP = N(6)-carboxybiotinyl-L-lysyl-[protein] + ADP + phosphate + H(+) [RHEA:13501]
Step 1 of 1: acetyl-CoA carboxytransferase (EC 2.1.3.15). Genes: accD (COSY_0926, A5CVK3)
  N(6)-carboxybiotinyl-L-lysyl-[protein] + acetyl-CoA = N(6)-biotinyl-L-lysyl-[protein] + malonyl-CoA [RHEA:54728]
